Oxidative Phosphorylation in Sulfuricella denitrificans skB26
Subsystem of EMBL GEMs Sulfuricella denitrificans skB26, a genome-scale metabolic model of Sulfuricella denitrificans skB26. It holds 13 reactions and 17 genes.
The model file names no subsystems; reactions are grouped by the subsystem or pathway that their identifiers have in BiGG, VMH, KEGG or MetaCyc, so a group may be only a fragment of its pathway.

- 2 H+ [cytosol] + H2 [cytosol] + Ubiquinone-8 [cytosol] -> Ubiquinol-8 [cytosol] + 2 H+ [extracellular space]. Hydrogenase (ubiquinone-8: 2 protons), encoded by WP_009206448.1 and WP_009206451.1.
- 2 H+ [cytosol] + H2 [cytosol] + Ubiquinone-8 [cytosol] -> Ubiquinol-8 [cytosol] + 2 H+ [periplasm]. Hydrogenase (ubiquinone-8: 2 protons) (periplasm), encoded by (WP_009206448.1 and WP_009206451.1) or (WP_009206448.1 and WP_009206449.1 and WP_009206450.1 and WP_009206451.1).
- 2 H+ [cytosol] + H2 [cytosol] + Menaquinone 8 [cytosol] -> Menaquinol 8 [cytosol] + 2 H+ [periplasm]. Hydrogenase (menaquinone8: 2 protons) (periplasm), encoded by (WP_009206448.1 and WP_009206451.1) or (WP_009206448.1 and WP_009206449.1 and WP_009206450.1 and WP_009206451.1).
- H+ + NADH + Ubiquinone-8 -> NAD+ + Ubiquinol-8 in the cytosol. NADH dehydrogenase (ubiquinone-8 ), encoded by WP_009206824.1.
- H+ + NADPH + Ubiquinone-8 -> NADP+ + Ubiquinol-8 in the cytosol. NADPH Quinone Reductase (Ubiquinone-8), encoded by WP_009206352.1.
- 5 H+ + 3 NADH + Nitrite -> 2 H2O + 3 NAD+ + Ammonium in the cytosol. Nitrite Reductase (NADH) (EC 1.7.1.4), encoded by WP_009205268.1 and WP_009205269.1.
- H+ + NADPH + Ubiquinone -> NADP+ + Ubiquinol in the cytosol. QRr, encoded by WP_009205717.1.
- Ubiquinone-8 + Succinate -> Fumarate + Ubiquinol-8 in the cytosol. Succinate dehydrogenase (irreversible), encoded by WP_009205724.1 and WP_009205725.1 and WP_009205726.1 and WP_009205727.1.
- H+ + NADPH + Oxidized thioredoxin -> NADP+ + Reduced thioredoxin in the cytosol. Thioredoxin reductase (NADPH) (EC 1.8.1.9), encoded by WP_009204750.1 or WP_009207550.1 or WP_009207811.1 or (WP_009204750.1 and WP_009206476.1) or (WP_009204750.1 and WP_009207550.1).
- 2-Demethylmenaquinone 8 [cytosol] + 2 H+ [cytosol] + H2 [cytosol] -> 2-Demethylmenaquinol 8 [cytosol] + 2 H+ [extracellular space]. Hydrogenase (Demethylmenaquinone-8: 2 protons) (EC 1.18.99.1), encoded by WP_009206448.1 and WP_009206451.1.
- 2-Demethylmenaquinol 8 [cytosol] + Tetrathionate [periplasm] -> 2-Demethylmenaquinone 8 [cytosol] + 2 H+ [periplasm] + 2 Thiosulfate [periplasm]. Tetrathionate Dehydrogenase Demethylmenaquinol 8 periplasm, no gene assigned.
- 2-Demethylmenaquinone 8 [cytosol] + 2 H+ [cytosol] + H2 [cytosol] -> 2-Demethylmenaquinol 8 [cytosol] + 2 H+ [periplasm]. Hydrogenase (Demethylmenaquinone-8: 2 protons) (periplasm) (EC 1.18.99.1), encoded by (WP_009206448.1 and WP_009206451.1) or (WP_009206448.1 and WP_009206449.1 and WP_009206450.1 and WP_009206451.1).
- 2-Demethylmenaquinol 8 [cytosol] + H+ [extracellular space] + Trimethylamine N-oxide [extracellular space] -> 2-Demethylmenaquinone 8 [cytosol] + H2O [extracellular space] + Trimethylamine [extracellular space]. Trimethylamine N-oxide reductase (demethylmenaquinol 8), no gene assigned.